Pathway: Arginine and proline metabolism - Acidaminococcus intestini
KEGG pathway ain00330
Organism: Acidaminococcus intestini (Prokaryotes > Bacteria > other Bacillota > Acidaminococcus)
Genes are placed on KEGG's reference pathway by orthology. The organism may not use every step.
Class: Metabolism > Amino acid metabolism

[Proline biosynthesis, glutamate => proline (module M00015, complete in this genome)]
Step 1: L-Glutamate => L-Glutamyl 5-phosphate. ATP + L-Glutamate <=> ADP + L-Glutamyl 5-phosphate (R00239, EC 2.7.2.11). Catalysed by glutamate 5-kinase: proB (Acin_0260).
Step 2: L-Glutamyl 5-phosphate => L-Glutamate 5-semialdehyde. L-Glutamate 5-semialdehyde + Orthophosphate + NADP+ <=> L-Glutamyl 5-phosphate + NADPH + H+ (R03313, EC 1.2.1.41). Catalysed by glutamate-5-semialdehyde dehydrogenase: proA (Acin_0261).
Step 3: L-Glutamate 5-semialdehyde <=> (S)-1-Pyrroline-5-carboxylate. L-Glutamate 5-semialdehyde <=> (S)-1-Pyrroline-5-carboxylate + H2O (R03314). Non-enzymatic.
Step 4: (S)-1-Pyrroline-5-carboxylate <=> L-Proline. L-Proline + NADP+ <=> (S)-1-Pyrroline-5-carboxylate + NADPH + H+ (R01251, EC 1.5.1.2). Catalysed by pyrroline-5-carboxylate reductase: proC (Acin_0856).

[Polyamine biosynthesis, arginine => agmatine => putrescine => spermidine (module M00133, partly present)]
Step 1: L-Arginine => Agmatine. L-Arginine <=> Agmatine + CO2 (R00566, EC 4.1.1.19). Catalysed by arginine decarboxylase: ldcC (Acin_1029).
Step 2: Agmatine => Putrescine. Agmatine + H2O <=> Putrescine + Urea (R01157, EC 3.5.3.11). Catalysed by agmatinase: speB (Acin_0243).
Step 3: New starting compound: S-Adenosyl-L-methionine => S-Adenosylmethioninamine. Reaction R00178. No gene is listed for this step.
Step 4: S-Adenosylmethioninamine + Putrescine => Spermidine. Reaction R01920. No gene is listed for this step.

[Further reactions]
  N4-Acetylaminobutanal => 4-Acetamidobutanoate. N4-Acetylaminobutanal + NAD+ + H2O <=> 4-Acetamidobutanoate + NADH + H+ (R05050, EC 1.2.1.3). Catalysed by aldehyde dehydrogenase (NAD+): Acin_0724, Acin_2364.
  (S)-1-Pyrroline-5-carboxylate <=> L-Proline. L-Proline + NAD+ <=> (S)-1-Pyrroline-5-carboxylate + NADH + H+ (R01248, EC 1.5.1.2). Catalysed by pyrroline-5-carboxylate reductase: proC.
  L-Ornithine => Putrescine. L-Ornithine <=> Putrescine + CO2 (R00670, EC 4.1.1.17). Catalysed by ornithine decarboxylase: speC (Acin_0231).
  4-Aminobutyraldehyde => 4-Aminobutanoate. 4-Aminobutyraldehyde + NADP+ + H2O <=> 4-Aminobutanoate + NADPH + H+ (R01986, EC 1.2.1.3). Catalysed by aldehyde dehydrogenase (NAD+): Acin_0724, Acin_2364.
  4-Aminobutyraldehyde => 4-Aminobutanoate. 4-Aminobutyraldehyde + NAD+ + H2O <=> 4-Aminobutanoate + NADH + H+ (R02549, EC 1.2.1.3). Catalysed by aldehyde dehydrogenase (NAD+): Acin_0724, Acin_2364.
  L-1-Pyrroline-3-hydroxy-5-carboxylate => Hydroxyproline. Hydroxyproline + NAD+ <=> L-1-Pyrroline-3-hydroxy-5-carboxylate + NADH + H+ (R03291, EC 1.5.1.2). Catalysed by pyrroline-5-carboxylate reductase: proC.
  L-1-Pyrroline-3-hydroxy-5-carboxylate => Hydroxyproline. Hydroxyproline + NADP+ <=> L-1-Pyrroline-3-hydroxy-5-carboxylate + NADPH + H+ (R03293, EC 1.5.1.2). Catalysed by pyrroline-5-carboxylate reductase: proC.
  L-erythro-4-Hydroxyglutamate => (4R)-4-Hydroxy-2-oxoglutarate. L-erythro-4-Hydroxyglutamate + 2-Oxoglutarate <=> (4R)-4-Hydroxy-2-oxoglutarate + L-Glutamate (R05052, EC 2.6.1.1). Catalysed by aspartate aminotransferase: Acin_0414; aspartate aminotransferase: yhdR (Acin_1200).

[Modules complete in this genome]
  Proline biosynthesis, glutamate => proline (M00015)
